Organism: Ruegeria pomeroyi DSS-3
Source: RPOM246200Cyc 24.0 (computationally predicted pathway/genome database)

Reactions in order:
1. (2E,6E)-farnesyl diphosphate + 3-methylbut-3-en-1-yl diphosphate => geranylgeranyl diphosphate + diphosphate (EC 2.5.1.29)
   enzyme: farnesyltranstransferase, encoded by SPO_RS01630

Genes (1): SPO_RS01630

The pathway described above is: geranylgeranyl diphosphate biosynthesis

Identifier: PWY-5120
Synonyms: GGPP biosynthesis
Pathway class: Geranylgeranyl Diphosphate Biosynthesis
Linked pathways: (2E,6E)-farnesyl diphosphate -> trans, trans-farnesyl diphosphate biosynthesis
Evidence: computational
